Pathway: Ribosome biogenesis in eukaryotes - Methylomonas paludis
KEGG pathway mpad03008
Organism: Methylomonas paludis (Prokaryotes > Bacteria > other Gammaproteobacteria > Methylomonas)
Projected from a reference pathway through KEGG orthologs, so not all of it need apply to this organism.
Class: Genetic Information Processing > Translation

Ribosomes are the cellular factories responsible for making proteins. In eukaryotes, ribosome biogenesis involves the production and correct assembly of four rRNAs and about 80 ribosomal proteins. It requires hundreds of factors not present in the mature particle. In the absence of these proteins, ribosome biogenesis is stalled and cell growth is terminated even under optimal growth conditions. The primary pre-rRNA transcript is assembled into the 90S pre-ribosome, which contains both 40S and 60S assembly factors. Within this complex, the pre-rRNA is cleaved. pre-60S ribosomes are subjected to several sequential processing steps in the nucleoplasm involving numerous assembly intermediates before it is exported to the cytoplasm and matured into the 60S ribosomal subunit. The pre-40S ribosome is matured to the small ribosomal subunit in the cytoplasm by cleavage.

Genes:
- rnc (KEF85_09360): ribonuclease III [K03685; EC 3.1.26.3]
- orn (KEF85_12355): oligoribonuclease [K13288; EC 3.1.-.-]
- KEF85_08440: serine protein kinase RIO [K07178; EC 2.7.11.1]
